Pathway: Valine, leucine and isoleucine degradation - Aeromonas mytilicola subsp. aquatica
KEGG pathway amyq00280
Organism: Aeromonas mytilicola subsp. aquatica (Prokaryotes > Bacteria > other Gammaproteobacteria > Aeromonas)
Genes are placed on KEGG's reference pathway by orthology. The organism may not use every step.
Only part of this genome's gene assignments is listed here.
Class: Metabolism > Amino acid metabolism

## Reactions
* 4-Methyl-2-oxopentanoate + Thiamin diphosphate => 3-Methyl-1-hydroxybutyl-ThPP. 4-Methyl-2-oxopentanoate + Thiamin diphosphate <=> 3-Methyl-1-hydroxybutyl-ThPP + CO2 (R07601, EC 1.2.4.4). Catalysed by 2-oxoisovalerate dehydrogenase E1 component subunit alpha: pdhA (ACFWHB_07255); 2-oxoisovalerate dehydrogenase E1 component subunit beta: ACFWHB_07260.
* 3-Methyl-1-hydroxybutyl-ThPP + Enzyme N6-(lipoyl)lysine <=> [Dihydrolipoyllysine-residue (2-methylpropanoyl)transferase] S-(3-methylbutanoyl)dihydrolipoyllysine + Thiamin diphosphate (R07602, EC 1.2.4.4). Catalysed by 2-oxoisovalerate dehydrogenase E1 component subunit alpha: pdhA; 2-oxoisovalerate dehydrogenase E1 component subunit beta: ACFWHB_07260.
* Enzyme N6-(dihydrolipoyl)lysine => Enzyme N6-(lipoyl)lysine. Enzyme N6-(dihydrolipoyl)lysine + NAD+ <=> Enzyme N6-(lipoyl)lysine + NADH + H+ (R07618, EC 1.8.1.4). Catalysed by dihydrolipoyl dehydrogenase: lpdA (ACFWHB_02495).
* 3-Methyl-2-oxobutanoic acid + Thiamin diphosphate => 2-Methyl-1-hydroxypropyl-ThPP. 3-Methyl-2-oxobutanoic acid + Thiamin diphosphate <=> 2-Methyl-1-hydroxypropyl-ThPP + CO2 (R07599, EC 1.2.4.4). Catalysed by 2-oxoisovalerate dehydrogenase E1 component subunit alpha: pdhA; 2-oxoisovalerate dehydrogenase E1 component subunit beta: ACFWHB_07260.
* 2-Methyl-1-hydroxypropyl-ThPP + Enzyme N6-(lipoyl)lysine <=> [Dihydrolipoyllysine-residue (2-methylpropanoyl)transferase] S-(2-methylpropanoyl)dihydrolipoyllysine + Thiamin diphosphate (R07600, EC 1.2.4.4). Catalysed by 2-oxoisovalerate dehydrogenase E1 component subunit alpha: pdhA; 2-oxoisovalerate dehydrogenase E1 component subunit beta: ACFWHB_07260.
* (S)-3-Methyl-2-oxopentanoic acid + Thiamin diphosphate => 2-Methyl-1-hydroxybutyl-ThPP. (S)-3-Methyl-2-oxopentanoic acid + Thiamin diphosphate <=> 2-Methyl-1-hydroxybutyl-ThPP + CO2 (R07603, EC 1.2.4.4). Catalysed by 2-oxoisovalerate dehydrogenase E1 component subunit alpha: pdhA; 2-oxoisovalerate dehydrogenase E1 component subunit beta: ACFWHB_07260.
* Enzyme N6-(lipoyl)lysine + 2-Methyl-1-hydroxybutyl-ThPP => [Dihydrolipoyllysine-residue (2-methylpropanoyl)transferase] S-(2-methylbutanoyl)dihydrolipoyllysine + Thiamin diphosphate. 2-Methyl-1-hydroxybutyl-ThPP + Enzyme N6-(lipoyl)lysine <=> [Dihydrolipoyllysine-residue (2-methylpropanoyl)transferase] S-(2-methylbutanoyl)dihydrolipoyllysine + Thiamin diphosphate (R07604, EC 1.2.4.4). Catalysed by 2-oxoisovalerate dehydrogenase E1 component subunit alpha: pdhA; 2-oxoisovalerate dehydrogenase E1 component subunit beta: ACFWHB_07260.
* 2-Methylbut-2-enoyl-CoA => (2S,3S)-3-Hydroxy-2-methylbutanoyl-CoA. (2S,3S)-3-Hydroxy-2-methylbutanoyl-CoA <=> 2-Methylbut-2-enoyl-CoA + H2O (R04204, EC 4.2.1.17). Catalysed by 3-hydroxyacyl-CoA dehydrogenase / enoyl-CoA hydratase / 3-hydroxybutyryl-CoA epimerase: fadJ (ACFWHB_11300); 3-hydroxyacyl-CoA dehydrogenase / enoyl-CoA hydratase / 3-hydroxybutyryl-CoA epimerase / enoyl-CoA isomerase: fadB (ACFWHB_20880).
* (2S,3S)-3-Hydroxy-2-methylbutanoyl-CoA <=> 2-Methylacetoacetyl-CoA. (2S,3S)-3-Hydroxy-2-methylbutanoyl-CoA + NAD+ <=> 2-Methylacetoacetyl-CoA + NADH + H+ (R04203, EC 1.1.1.35). Catalysed by 3-hydroxyacyl-CoA dehydrogenase / enoyl-CoA hydratase / 3-hydroxybutyryl-CoA epimerase: fadJ; 3-hydroxyacyl-CoA dehydrogenase / enoyl-CoA hydratase / 3-hydroxybutyryl-CoA epimerase / enoyl-CoA isomerase: fadB.
* 2-Methylacetoacetyl-CoA => Propanoyl-CoA + Acetyl-CoA. Propanoyl-CoA + Acetyl-CoA <=> CoA + 2-Methylacetoacetyl-CoA (R00927, EC 2.3.1.16). Catalysed by acetyl-CoA acyltransferase: fadI (ACFWHB_11305), fadA (ACFWHB_20885).
* Acetyl-CoA <=> Acetoacetyl-CoA. 2 Acetyl-CoA <=> CoA + Acetoacetyl-CoA (R00238, EC 2.3.1.16). Catalysed by acetyl-CoA acyltransferase: fadI, fadA.
* 2-Methylprop-2-enoyl-CoA => (S)-3-Hydroxyisobutyryl-CoA. 2-Methylprop-2-enoyl-CoA + H2O <=> (S)-3-Hydroxyisobutyryl-CoA (R04224, EC 4.2.1.17). Catalysed by 3-hydroxyacyl-CoA dehydrogenase / enoyl-CoA hydratase / 3-hydroxybutyryl-CoA epimerase: fadJ; 3-hydroxyacyl-CoA dehydrogenase / enoyl-CoA hydratase / 3-hydroxybutyryl-CoA epimerase / enoyl-CoA isomerase: fadB.
* (S)-3-Hydroxyisobutyrate <=> (S)-Methylmalonate semialdehyde. (S)-3-Hydroxyisobutyrate + NAD+ <=> (S)-Methylmalonate semialdehyde + NADH + H+ (R05066, EC 1.1.1.31). Catalysed by 3-hydroxyisobutyrate dehydrogenase: mmsB (ACFWHB_11935).
* 3-Methylcrotonyl-CoA <=> 3-Hydroxyisovaleryl-CoA. 3-Hydroxyisovaleryl-CoA <=> 3-Methylcrotonyl-CoA + H2O (R04137, EC 4.2.1.17). Catalysed by 3-hydroxyacyl-CoA dehydrogenase / enoyl-CoA hydratase / 3-hydroxybutyryl-CoA epimerase: fadJ; 3-hydroxyacyl-CoA dehydrogenase / enoyl-CoA hydratase / 3-hydroxybutyryl-CoA epimerase / enoyl-CoA isomerase: fadB.
* L-3-Aminoisobutanoate <=> (S)-Methylmalonate semialdehyde. L-3-Aminoisobutanoate + 2-Oxoglutarate <=> (S)-Methylmalonate semialdehyde + L-Glutamate (R04188, EC 2.6.1.22). Catalysed by 4-aminobutyrate aminotransferase / (S)-3-amino-2-methylpropionate transaminase / 5-aminovalerate transaminase: gabT (ACFWHB_06115).

## Modules complete in this genome
* Leucine degradation, leucine => acetoacetate + acetyl-CoA (M00036)
